A KEGG organism pathway
Organism: Halosquirtibacter laminarini (Prokaryotes > Bacteria > Bacteroidota > Halosquirtibacter)
Genes are placed on KEGG's reference pathway by orthology. The organism may not use every step.
Only part of this genome's gene assignments is listed here.

Reactions:
L-Methionine => S-Adenosyl-L-methionine. Orthophosphate + Diphosphate + S-Adenosyl-L-methionine <=> ATP + L-Methionine + H2O (R00177, EC 2.5.1.6). Catalysed by S-adenosylmethionine synthetase: metK (K4L44_16350).
cis-beta-D-Glucosyl-2-hydroxycinnamate => cis-2-Hydroxycinnamate. cis-beta-D-Glucosyl-2-hydroxycinnamate + H2O <=> cis-2-Hydroxycinnamate + D-Glucose (R04998, EC 3.2.1.21). Catalysed by beta-glucosidase: K4L44_04495, K4L44_05630.

This pathway is Biosynthesis of various plant secondary metabolites - Halosquirtibacter laminarini.
KEGG pathway hlam00999
Class: Metabolism > Biosynthesis of other secondary metabolites
